# Bacterial secretion system - Neisseria zalophi
KEGG pathway nzl03070
Organism: Neisseria zalophi (Prokaryotes > Bacteria > Betaproteobacteria > Neisseria)
Derived from the reference map by orthology, which does not show that the pathway is active here.
Only part of this genome's gene assignments is listed here.
Class: Environmental Information Processing > Membrane transport

Gram-negative bacteria secrete a wide range of proteins whose functions include biogenesis of organelles, such as pilli and flagella, nutrient acquisition, virulence, and efflux of drugs and other toxins. Six distinct secretion systems have been shown to mediate protein export through the inner and outer membranes of Gram-negative bacteria. These pathways are highly conserved throughout the Gram-negative bacterial species. In Gram-positive bacteria, secreted proteins are commonly translocated across the single membrane by the Sec pathway or the two-arginine (Tat) pathway.

## Genes
* secA (D0T92_05065): preprotein translocase subunit SecA [K03070; EC 7.4.2.8]
* secB (D0T92_09855): protein-export chaperone SecB [K03071]
* secD (D0T92_06000): protein translocase subunit SecD [K03072]
* secE (D0T92_03465): preprotein translocase subunit SecE [K03073]
* secF (D0T92_06005): protein translocase subunit SecF [K03074]
* secG (D0T92_02915): preprotein translocase subunit SecG [K03075]
* secY (D0T92_10815): preprotein translocase subunit SecY [K03076]
* D0T92_00165: signal recognition particle protein [K03106; EC 3.6.5.4]
* ftsY (D0T92_00730): signal recognition particle-docking protein FtsY [K03110]
* tatA (D0T92_07430): Sec-independent protein translocase subunit TatA [K03116]
* tatB (D0T92_07425): twin-arginine translocase subunit TatB [K03117]
* tatC (D0T92_07420): twin-arginine translocase subunit TatC [K03118]
* D0T92_04010: secretion system protein E [K03196; EC 7.4.2.8]
* D0T92_03970: conjugal transfer protein [K03199; EC 7.4.2.8]
* D0T92_04030: type IV secretory system conjugative DNA transfer family protein [K03205; EC 7.4.2.8]
* yajC (D0T92_05995): preprotein translocase subunit YajC [K03210]
* yidC (D0T92_00345): membrane protein insertase YidC [K03217]
* tssM (D0T92_06175): type VI secretion system protein ImpL [K11891]
* tssL (D0T92_06170): type VI secretion system protein ImpK [K11892]
* tssI (D0T92_06180): type VI secretion system secreted protein VgrG [K11904]
* tssJ (D0T92_06160): type VI secretion system protein VasD [K11906]
* tssH (D0T92_06155): type VI secretion system protein VasG [K11907]
